A KEGG organism pathway
Organism: Xylophilus rhododendri (Prokaryotes > Bacteria > Betaproteobacteria > Xylophilus)
Projected from a reference pathway through KEGG orthologs, so not all of it need apply to this organism.

## Reactions
Geranylgeranyl diphosphate => Prephytoene diphosphate. 2 Geranylgeranyl diphosphate <=> Diphosphate + Prephytoene diphosphate (R02065, EC 2.5.1.32). Catalysed by 15-cis-phytoene synthase: hpnD (GT347_23450).
Prephytoene diphosphate => 15-cis-Phytoene. Prephytoene diphosphate <=> Diphosphate + 15-cis-Phytoene (R04218, EC 2.5.1.32). Catalysed by 15-cis-phytoene synthase: hpnD.
Prephytoene diphosphate => 15-cis-Phytoene. Prephytoene diphosphate <=> all-trans-Phytoene + Diphosphate (R07270, EC 2.5.1.32). Catalysed by 15-cis-phytoene synthase: hpnD.

This pathway is Carotenoid biosynthesis - Xylophilus rhododendri.
KEGG pathway xyk00906
Class: Metabolism > Metabolism of terpenoids and polyketides
